One subsystem of 16bestgem Undaria pinnatifida, a genome-scale metabolic model of Undaria pinnatifida: 3 reactions and 6 genes.

- lathosterol + 2 a ferrocytochrome b5 + dioxygen + 2 H+ => 7-dehydrocholesterol + 2 a ferricytochrome b5 + 2 H2O in the cytosol. 5alpha-cholest-7-en-3beta-ol, NADH:oxygen 5-oxidoreductase, encoded by (UNPIN0088CG0370) or (UNPIN0284CG0130).
- 7-dehydrocholesterol + NADPH + H+ => cholesterol + NADP+ in the cytosol. Cholesterol:NADP+ delta7-oxidoreductase, encoded by (UNPIN0544CG0040) or (UNPIN0485CG0120 and UNPIN0485CG0130).
- 4,4-dimethyl-5-α-cholesta-8,14,24-trien-3-β-ol + NADPH + H+ => 14-demethyllanosterol + NADP+ in the cytosol. 14-demethyllanosterol Δ14 reductase, encoded by UNPIN0125CG0290.

Genes: UNPIN0088CG0370, UNPIN0284CG0130, UNPIN0125CG0290, UNPIN0544CG0040, UNPIN0485CG0120, UNPIN0485CG0130

Subsystem: cholesterol biosynthesis I